Pathway: Carbon fixation pathways in prokaryotes - Magnetococcus marinus
KEGG pathway mgm00720
Organism: Magnetococcus marinus (Prokaryotes > Bacteria > other Pseudomonadota > Magnetococcus)
Projected from a reference pathway through KEGG orthologs, so not all of it need apply to this organism.
Class: Metabolism > Energy metabolism

Carbon fixation is an important pathway for autotrophs living in various environments. Plants and cyanobacteria fix CO2 as organic compounds using solar energy mainly by the reductive pentose phosphate cycle (also called Calvin cycle, Calvin-Benson cycle, or Calvin-Benson-Bassham cycle). There are, at least, five additional carbon fixation pathways known to exist in autotrophic bacteria and archaea, which differ in reducing compounds, energy source, and oxygen sensitivity of enzymes. (i) The reductive citric acid cycle (Arnon-Buchanan cycle) is found in microaerophiles and anaerobes, such as green sulfur bacteria. In one complete turn of this cycle, four molecules of CO2 are fixed by the enzymes that are sensitive to oxygen, resulting in the production of one molecule of oxaloacetate, which is itself an intermediate of the cycle. (ii) The reductive acetyl-CoA pathway (Wood-Ljungdahl pathway) is found in strictly anaerobic bacteria and archaea (Proteobacteria, Planctomycetes, Spirochaetes, and Euryarchaeota), some of which are methane-forming. A bifunctional enzyme, carbon monoxide dehydrogenase/acetyl-CoA synthase, catalyzes the reactions from CO2 to CO and from CO2 to a methyl group, and then to generate acetyl-CoA. (iii) The 3-hydroxypropionate bicycle is found in some green non-sulphur bacteria of the family Chloroflexaceae. In one complete turn of this bicycle, three molecules of bicarbonate are converted into one molecule of pyruvate. In addition, this bicycle provides the secondary benefit of useful intermediates for biosynthesis: acetyl-CoA, glyoxylate, and succinyl-CoA. (iv) The hydroxypropionate-hydroxybutyrate cycle is found in aerobic Crenarchaeota, Acidianus, Metallosphaera, and Sulfolobales. Some of the intermediates and the carboxylation reactions are the same as in the 3-hydroxypropionate bicycle. One complete turn of this cycle generates two molecules of acetyl-CoA, one of which is reutilized in the the cycle and the other is removed for cell material biosynthesis. (v) The dicarboxylate-hydroxybutyrate cycle was named after its intermediates: succinate (a kind of dicarboxylate) and hydroxybutyrate. This cycle has been found only in Ignicoccus hospitals, a strictly anaerobic hyperthermophilic archaea. Recent genome study suggests that this cycle may exist in Desulfurococcales (to which Ignicoccus belongs) and Thermoproteales (a taxon close to the origin of archaea). The first half of the cycle, from acetyl-CoA to succinate-CoA, corresponds to the reductive citric acid cycle and the latter half of the cycle, from succinate-CoA to two molecules of acetyl-CoA, corresponds to the hydroxypropionate-hydroxybutyrate cycle.

Reductive citrate cycle (Arnon-Buchanan cycle) (module M00173, partly present):
Step 1: Acetyl-CoA => Pyruvate. 2 Reduced ferredoxin + Acetyl-CoA + CO2 + 2 H+ <=> 2 Oxidized ferredoxin + Pyruvate + CoA (R01196, EC 1.2.7.1, 1.2.7.11). Catalysed by pyruvate ferredoxin oxidoreductase beta subunit: Mmc1_1742; 2-oxoglutarate/2-oxoacid ferredoxin oxidoreductase subunit alpha: Mmc1_1749; 2-oxoglutarate/2-oxoacid ferredoxin oxidoreductase subunit beta: Mmc1_1750; pyruvate-ferredoxin/flavodoxin oxidoreductase: Mmc1_1742, Mmc1_1741. Alternatively: Pyruvate + CoA + Oxidized flavodoxin <=> Acetyl-CoA + CO2 + Reduced flavodoxin (R10866, EC 1.2.8.1). Catalysed by pyruvate-ferredoxin/flavodoxin oxidoreductase: Mmc1_1742, Mmc1_1741.
Step 2: Pyruvate => Phosphoenolpyruvate. ATP + Pyruvate + Orthophosphate <=> AMP + Phosphoenolpyruvate + Diphosphate (R00206, EC 2.7.9.1). Catalysed by pyruvate, orthophosphate dikinase: Mmc1_2194, Mmc1_2398.
Step 3: Phosphoenolpyruvate => Oxaloacetate. Reaction R00345. No gene is listed for this step.
Step 4: Oxaloacetate => (S)-Malate. (S)-Malate + NAD+ <=> Oxaloacetate + NADH + H+ (R00342, EC 1.1.1.37). Catalysed by malate dehydrogenase: Mmc1_0813.
Step 5: (S)-Malate <=> Fumarate. (S)-Malate <=> Fumarate + H2O (R01082, EC 4.2.1.2). Catalysed by fumarate hydratase, class I: Mmc1_3238.
Step 6: Fumarate <=> Succinate. Quinone + Succinate <=> Hydroquinone + Fumarate (R02164, EC 1.3.5.1). Catalysed by succinate dehydrogenase flavoprotein subunit: Mmc1_0430; succinate dehydrogenase iron-sulfur subunit: Mmc1_0429; succinate dehydrogenase cytochrome b subunit: Mmc1_0428.
Step 7: Succinate => Succinyl-CoA. ATP + Succinate + CoA <=> ADP + Orthophosphate + Succinyl-CoA (R00405, EC 6.2.1.5). Catalysed by succinyl-CoA synthetase alpha subunit: Mmc1_1748; succinyl-CoA synthetase beta subunit: Mmc1_1747.
Step 8: Succinyl-CoA => 2-Oxoglutarate. 2 Reduced ferredoxin + Succinyl-CoA + CO2 + 2 H+ <=> 2 Oxidized ferredoxin + 2-Oxoglutarate + CoA (R01197, EC 1.2.7.11, 1.2.7.3). Catalysed by 2-oxoglutarate/2-oxoacid ferredoxin oxidoreductase subunit alpha: Mmc1_1749; 2-oxoglutarate/2-oxoacid ferredoxin oxidoreductase subunit beta: Mmc1_1750.
Step 9: 2-Oxoglutarate => Isocitrate. Isocitrate + NADP+ <=> 2-Oxoglutarate + CO2 + NADPH + H+ (R00267, EC 1.1.1.42). Catalysed by isocitrate dehydrogenase: Mmc1_1603.
Step 10: Isocitrate => cis-Aconitate. Isocitrate <=> cis-Aconitate + H2O (R01900, EC 4.2.1.3). Catalysed by aconitate hydratase 2 / 2-methylisocitrate dehydratase: Mmc1_1566.
Step 11: cis-Aconitate => Citrate. Citrate <=> cis-Aconitate + H2O (R01325, EC 4.2.1.3). Catalysed by aconitate hydratase 2 / 2-methylisocitrate dehydratase: Mmc1_1566.
Step 12: Citrate => (3S)-Citryl-CoA. Reaction R01322. No gene is listed for this step.
Step 13: (3S)-Citryl-CoA => Oxaloacetate + Acetyl-CoA. Reaction R00354. No gene is listed for this step.

Further reactions:
- Acetyl-CoA => Malonyl-CoA. ATP + Acetyl-CoA + HCO3- <=> ADP + Orthophosphate + Malonyl-CoA (R00742, EC 6.4.1.2). Catalysed by acetyl-CoA carboxylase, biotin carboxylase subunit: Mmc1_0666; acetyl-CoA carboxylase carboxyl transferase subunit alpha: Mmc1_3222; acetyl-CoA carboxylase carboxyl transferase subunit beta: Mmc1_2330; acetyl-CoA carboxylase biotin carboxyl carrier protein: Mmc1_0667.
- (S)-Methylmalonyl-CoA => (R)-Methylmalonyl-CoA. (R)-Methylmalonyl-CoA <=> (S)-Methylmalonyl-CoA (R02765, EC 5.1.99.1). Catalysed by methylmalonyl-CoA/ethylmalonyl-CoA epimerase: Mmc1_0384.
- (R)-Methylmalonyl-CoA <=> Succinyl-CoA (R00833, EC 5.4.99.2). Catalysed by methylmalonyl-CoA mutase: Mmc1_0388.
- Acetoacetyl-CoA => Acetyl-CoA. 2 Acetyl-CoA <=> CoA + Acetoacetyl-CoA (R00238, EC 2.3.1.9). Catalysed by acetyl-CoA C-acetyltransferase: Mmc1_1165, Mmc1_3557.
- 10-Formyltetrahydrofolate => 5,10-Methenyltetrahydrofolate. 5,10-Methenyltetrahydrofolate + H2O <=> 10-Formyltetrahydrofolate + H+ (R01655, EC 3.5.4.9). Catalysed by methylenetetrahydrofolate dehydrogenase (NADP+) / methenyltetrahydrofolate cyclohydrolase: Mmc1_3712.
- 5,10-Methenyltetrahydrofolate => 5,10-Methylenetetrahydrofolate. 5,10-Methylenetetrahydrofolate + NADP+ <=> 5,10-Methenyltetrahydrofolate + NADPH (R01220, EC 1.5.1.5). Catalysed by methylenetetrahydrofolate dehydrogenase (NADP+) / methenyltetrahydrofolate cyclohydrolase: Mmc1_3712.
- Acetate => Acetyl-CoA. ATP + Acetate + CoA <=> AMP + Diphosphate + Acetyl-CoA (R00235, EC 6.2.1.1). Catalysed by acetyl-CoA synthetase: Mmc1_0598.
